L-phenylalanine biosynthesis in Trinickia caryophylli

Class: Amino-acid biosynthesis. Proteins placed by automatic annotation (unreviewed entries).

Sub-pathway: phenylpyruvate from prephenate
Step 1 of 1: prephenate dehydratase (EC 4.2.1.51); chorismate mutase (EC 5.4.99.5). Genes: SAMN06295900_104112 (A0A1X7DX03)
  prephenate + H(+) = 3-phenylpyruvate + CO2 + H2O [RHEA:21648]
  chorismate = prephenate [RHEA:13897]
